Pathway: Porphyrin metabolism - Effusibacillus dendaii
KEGG pathway eff00860
Organism: Effusibacillus dendaii (Prokaryotes > Bacteria > Bacilli > Effusibacillus)
The steps and any description are KEGG's general ones. This genome's genes are matched to them by orthology.
Class: Metabolism > Metabolism of cofactors and vitamins

Porphyrins are a group of chemical compounds with the backbone ring structure consisting of four linked pyrrole units. Metal complexes of porphyrins, as well as those of corrinoids with the one-carbon shorter ring structure, play important biological roles. They include iron-containing heme, magnesium-containing chlorophyll, nickel-containing coenzyme F430 and cobalt-containing cobamide (such as vitamin B12 coenzyme) as shown in this map.

Heme biosynthesis, bacteria, glutamyl-tRNA => coproporphyrin III => heme (module M00926, complete in this genome)
1) L-Glutamyl-tRNA(Glu) => (S)-4-Amino-5-oxopentanoate. L-Glutamyl-tRNA(Glu) + NADPH + H+ <=> (S)-4-Amino-5-oxopentanoate + tRNA(Glu) + NADP+ (R04109, EC 1.2.1.70). Catalysed by glutamyl-tRNA reductase: hemA (skT53_00310).
2) (S)-4-Amino-5-oxopentanoate => 5-Aminolevulinate. 5-Aminolevulinate <=> (S)-4-Amino-5-oxopentanoate (R02272, EC 5.4.3.8). Catalysed by glutamate-1-semialdehyde 2,1-aminomutase: hemL (skT53_00370), hemL1 (skT53_13500).
3) 5-Aminolevulinate => Porphobilinogen. 2 5-Aminolevulinate <=> Porphobilinogen + 2 H2O (R00036, EC 4.2.1.24). Catalysed by porphobilinogen synthase: hemB (skT53_00360).
4) Porphobilinogen => Hydroxymethylbilane. 4 Porphobilinogen + H2O <=> Hydroxymethylbilane + 4 Ammonia (R00084, EC 2.5.1.61). Catalysed by hydroxymethylbilane synthase: hemC (skT53_00340).
5) Hydroxymethylbilane => Uroporphyrinogen III. Hydroxymethylbilane <=> Uroporphyrinogen III + H2O (R03165, EC 4.2.1.75). Catalysed by uroporphyrinogen III methyltransferase / synthase: skT53_00350.
6) Uroporphyrinogen III => Coproporphyrinogen III. Uroporphyrinogen III <=> Coproporphyrinogen III + 4 CO2 (R03197, EC 4.1.1.37). Catalysed by uroporphyrinogen decarboxylase: hemE (skT53_18730).
7) Coproporphyrinogen III => Coproporphyrin III. Coproporphyrinogen III + 3 Oxygen <=> Coproporphyrin III + 3 Hydrogen peroxide (R04178, EC 1.3.3.15). Catalysed by protoporphyrinogen/coproporphyrinogen III oxidase: skT53_07430, hemY (skT53_18710).
8) Coproporphyrin III => Fe-coproporphyrin III. Fe-coproporphyrin III + 2 H+ <=> Coproporphyrin III + Fe2+ (R11329, EC 4.99.1.9). Catalysed by protoporphyrin/coproporphyrin ferrochelatase: hemH1 (skT53_18720).
9) Fe-coproporphyrin III => Heme. Fe-coproporphyrin III + 2 Hydrogen peroxide <=> Heme + 2 CO2 + 4 H2O (R11522, EC 1.3.98.5). Catalysed by hydrogen peroxide-dependent heme synthase: skT53_18740.

Siroheme biosynthesis, glutamyl-tRNA => siroheme (module M00846, complete in this genome)
1) L-Glutamyl-tRNA(Glu) => (S)-4-Amino-5-oxopentanoate. Reaction R04109 (hemA), as in step 1 of module M00926.
2) (S)-4-Amino-5-oxopentanoate => 5-Aminolevulinate. Reaction R02272 (hemL, hemL1), as in step 2 of module M00926.
3) 5-Aminolevulinate => Porphobilinogen. Reaction R00036 (hemB), as in step 3 of module M00926.
4) Porphobilinogen => Hydroxymethylbilane. Reaction R00084 (hemC), as in step 4 of module M00926.
5) Hydroxymethylbilane => Uroporphyrinogen III. Reaction R03165 (skT53_00350), as in step 5 of module M00926.
6) Uroporphyrinogen III => Precorrin 2. 2 S-Adenosyl-L-methionine + Uroporphyrinogen III <=> 2 S-Adenosyl-L-homocysteine + Precorrin 2 (R03194, EC 2.1.1.107). Catalysed by uroporphyrin-III C-methyltransferase: skT53_10800, skT53_34260; uroporphyrinogen III methyltransferase / synthase: skT53_00350.
7) Precorrin 2 => Sirohydrochlorin. Precorrin 2 + NAD+ <=> Sirohydrochlorin + NADH + H+ (R03947, EC 1.3.1.76). Catalysed by precorrin-2 dehydrogenase: skT53_00330.
8) Sirohydrochlorin => Siroheme. Siroheme + 2 H+ <=> Fe2+ + Sirohydrochlorin (R02864, EC 4.99.1.4). Catalysed by sirohydrochlorin ferrochelatase: cbiX (skT53_07470).

Cobalamin biosynthesis, anaerobic, uroporphyrinogen III => sirohydrochlorin => cobyrinate a,c-diamide (module M00924, partly present)
1) Uroporphyrinogen III => Precorrin 2. Reaction R03194 (skT53_10800, skT53_34260, skT53_00350), as in step 6 of module M00846.
2) Precorrin 2 => Sirohydrochlorin. Reaction R03947 (skT53_00330), as in step 7 of module M00846.
3) Sirohydrochlorin => Cobalt-sirohydrochlorin. Sirohydrochlorin + Cobalt ion <=> Cobalt-sirohydrochlorin + 2 H+ (R05807, EC 4.99.1.3). Catalysed by sirohydrochlorin cobaltochelatase: skT53_10820.
4) Cobalt-sirohydrochlorin => Cobalt-factor III. Cobalt-sirohydrochlorin + S-Adenosyl-L-methionine <=> Cobalt-factor III + S-Adenosyl-L-homocysteine (R05808, EC 2.1.1.151). Catalysed by precorrin-2/cobalt-factor-2 C20-methyltransferase: cbiL (skT53_10860).
5) Cobalt-factor III => Cobalt-precorrin 4. S-Adenosyl-L-methionine + Cobalt-factor III + Reduced acceptor <=> S-Adenosyl-L-homocysteine + Cobalt-precorrin 4 + Acceptor (R11580, EC 2.1.1.272). Catalysed by cobalt-factor III methyltransferase: skT53_10810.
6) Cobalt-precorrin 4 => Cobalt-precorrin 5A. Cobalt-precorrin 4 + S-Adenosyl-L-methionine <=> Cobalt-precorrin 5A + S-Adenosyl-L-homocysteine (R05810, EC 2.1.1.271). Catalysed by precorrin-4/cobalt-precorrin-4 C11-methyltransferase: cbiF (skT53_10850).
7) Cobalt-precorrin 5A => Cobalt-precorrin 5B. Cobalt-precorrin 5A + H2O <=> Cobalt-precorrin 5B + Acetaldehyde (R07772, EC 3.7.1.12). Catalysed by cobalt-precorrin 5A hydrolase: cbiG (skT53_10840).
8) Cobalt-precorrin 5B => Cobalt-precorrin 6. Cobalt-precorrin 5B + S-Adenosyl-L-methionine <=> Cobalt-precorrin 6 + S-Adenosyl-L-homocysteine (R07773, EC 2.1.1.195). Catalysed by cobalt-precorrin-5B (C1)-methyltransferase: cbiD (skT53_10880).
9) Cobalt-precorrin 6 => Cobalt-dihydro-precorrin 6. Cobalt-precorrin 6 + NADH + H+ <=> Cobalt-dihydro-precorrin 6 + NAD+ (R05812, EC 1.3.1.106). Catalysed by precorrin-6A/cobalt-precorrin-6A reductase: skT53_10900.
10) Cobalt-dihydro-precorrin 6 => Cobalt-precorrin 7. Cobalt-dihydro-precorrin 6 + S-Adenosyl-L-methionine <=> Cobalt-precorrin 7 + S-Adenosyl-L-homocysteine + CO2 (R07774, EC 2.1.1.196). Catalysed by precorrin-6B C5,15-methyltransferase / cobalt-precorrin-6B C5,C15-methyltransferase: cobL (skT53_10870).
11) Cobalt-precorrin 7 => Cobalt-precorrin 8. Cobalt-precorrin 7 + S-Adenosyl-L-methionine <=> Cobalt-precorrin 8 + S-Adenosyl-L-homocysteine (R07775, EC 2.1.1.289). Catalysed by precorrin-6B C5,15-methyltransferase / cobalt-precorrin-6B C5,C15-methyltransferase: cobL.
12) Cobalt-precorrin 8 <=> Cobyrinate (R05814, EC 5.4.99.60). Catalysed by precorrin-8X/cobalt-precorrin-8 methylmutase: cbiC (skT53_10890).
13) Cobyrinate => Cob(II)yrinate a,c diamide. Cobyrinate + 2 L-Glutamine + 2 ATP + 2 H2O <=> Cob(II)yrinate a,c diamide + 2 L-Glutamate + 2 ADP + 2 Orthophosphate (R05815, EC 6.3.5.11). Catalysed by cobyrinic acid a,c-diamide synthase: cbiA (skT53_10830).

Cobalamin biosynthesis, cobyrinate a,c-diamide => cobalamin (module M00122, partly present)
1) Cob(II)yrinate a,c diamide => Adenosyl cobyrinate a,c diamide. 2 ATP + 2 Cob(II)yrinate a,c diamide + [Reduced NADPH---hemoprotein reductase] <=> 2 Triphosphate + 2 Adenosyl cobyrinate a,c diamide + [Oxidized NADPH---hemoprotein reductase] (R12184, EC 2.5.1.17). Catalysed by cob(I)alamin adenosyltransferase: yvqK_1 (skT53_10910), yvqK_2 (skT53_35490).
2) Adenosyl cobyrinate a,c diamide => Adenosyl cobyrinate hexaamide. Adenosyl cobyrinate a,c diamide + 4 L-Glutamine + 4 ATP + 4 H2O <=> Adenosyl cobyrinate hexaamide + 4 L-Glutamate + 4 Orthophosphate + 4 ADP (R05225, EC 6.3.5.10). Catalysed by adenosylcobyric acid synthase: cobQ (skT53_35480).
3) Adenosyl cobyrinate hexaamide => Adenosyl cobinamide. ATP + Adenosyl cobyrinate hexaamide + (R)-1-Aminopropan-2-ol <=> ADP + Orthophosphate + Adenosyl cobinamide (R07302, EC 6.3.1.10). Catalysed by adenosylcobinamide-phosphate synthase: cobD (skT53_16160).
4) Adenosyl cobinamide => Adenosyl cobinamide phosphate. Adenosyl cobinamide + ATP <=> Adenosyl cobinamide phosphate + ADP (R05221, EC 2.7.1.156). Catalysed by adenosylcobinamide kinase / adenosylcobinamide-phosphate guanylyltransferase: skT53_16170. Alternatively: Adenosyl cobinamide + GTP <=> Adenosyl cobinamide phosphate + GDP (R06558, EC 2.7.1.156). Catalysed by adenosylcobinamide kinase / adenosylcobinamide-phosphate guanylyltransferase: skT53_16170.
* Alternative to steps 3-4: Adenosyl cobyrinate hexaamide => Adenosyl cobinamide phosphate. Adenosyl cobyrinate hexaamide + D-1-Aminopropan-2-ol O-phosphate + ATP <=> Adenosyl cobinamide phosphate + ADP + Orthophosphate (R06529, EC 6.3.1.10). Catalysed by adenosylcobinamide-phosphate synthase: cobD.
5) Adenosyl cobinamide phosphate => Adenosine-GDP-cobinamide. Adenosyl cobinamide phosphate + GTP <=> Adenosine-GDP-cobinamide + Diphosphate (R05222, EC 2.7.7.62). Catalysed by adenosylcobinamide kinase / adenosylcobinamide-phosphate guanylyltransferase: skT53_16170.
6) New starting compound: Dimethylbenzimidazole => N1-(5-Phospho-alpha-D-ribosyl)-5,6-dimethylbenzimidazole. Nicotinate D-ribonucleotide + Dimethylbenzimidazole <=> Nicotinate + N1-(5-Phospho-alpha-D-ribosyl)-5,6-dimethylbenzimidazole + H+ (R04148, EC 2.4.2.21). Catalysed by nicotinate-nucleotide--dimethylbenzimidazole phosphoribosyltransferase: cobT (skT53_16180).
7) N1-(5-Phospho-alpha-D-ribosyl)-5,6-dimethylbenzimidazole => alpha-Ribazole. Reaction R04594. No gene is listed for this step.
8) Adenosine-GDP-cobinamide + alpha-Ribazole => Cobamide coenzyme. Cobamide coenzyme + GMP <=> Adenosine-GDP-cobinamide + alpha-Ribazole (R05223, EC 2.7.8.26). Catalysed by adenosylcobinamide-GDP ribazoletransferase: cobS (skT53_16150).

Heme biosynthesis, plants and bacteria, glutamate => heme (module M00121, partly present)
1) L-Glutamate => L-Glutamyl-tRNA(Glu). Reaction R05578. No gene is listed for this step.
2) L-Glutamyl-tRNA(Glu) => (S)-4-Amino-5-oxopentanoate. Reaction R04109 (hemA), as in step 1 of module M00926.
3) (S)-4-Amino-5-oxopentanoate => 5-Aminolevulinate. Reaction R02272 (hemL, hemL1), as in step 2 of module M00926.
4) 5-Aminolevulinate => Porphobilinogen. Reaction R00036 (hemB), as in step 3 of module M00926.
5) Porphobilinogen => Hydroxymethylbilane. Reaction R00084 (hemC), as in step 4 of module M00926.
6) Hydroxymethylbilane => Uroporphyrinogen III. Reaction R03165 (skT53_00350), as in step 5 of module M00926.
7) Uroporphyrinogen III => Coproporphyrinogen III. Reaction R03197 (hemE), as in step 6 of module M00926.
8) Coproporphyrinogen III => Protoporphyrinogen IX. Reaction R03220 or R06895. No gene is listed for this step.
9) Protoporphyrinogen IX => Protoporphyrin. Protoporphyrinogen IX + 3 Oxygen <=> Protoporphyrin + 3 Hydrogen peroxide (R03222, EC 1.3.3.4). Catalysed by protoporphyrinogen/coproporphyrinogen III oxidase: skT53_07430, hemY.
10) Protoporphyrin => Heme. Protoporphyrin + Fe2+ <=> Heme + 2 H+ (R00310, EC 4.98.1.1). Catalysed by protoporphyrin/coproporphyrin ferrochelatase: hemH1.

Cobalamin biosynthesis, aerobic, uroporphyrinogen III => precorrin 2 => cobyrinate a,c-diamide (module M00925, partly present)
1) Uroporphyrinogen III => Precorrin 2. Reaction R03194 (skT53_10800, skT53_34260, skT53_00350), as in step 6 of module M00846.
2) Precorrin 2 => Precorrin 3A. S-Adenosyl-L-methionine + Precorrin 2 <=> S-Adenosyl-L-homocysteine + Precorrin 3A + H+ (R03948, EC 2.1.1.130). Catalysed by precorrin-2/cobalt-factor-2 C20-methyltransferase: cbiL.
3) Precorrin 3A => Precorrin 3B. Reaction R05217. No gene is listed for this step.
4) Precorrin 3B => Precorrin 4. Reaction R05180. No gene is listed for this step.
5) Precorrin 4 => Precorrin 5. S-Adenosyl-L-methionine + Precorrin 4 <=> S-Adenosyl-L-homocysteine + Precorrin 5 (R05181, EC 2.1.1.133). Catalysed by precorrin-4/cobalt-precorrin-4 C11-methyltransferase: cbiF.
6) Precorrin 5 => Precorrin 6X. Reaction R05219. No gene is listed for this step.
7) Precorrin 6X => Precorrin 6Y. Precorrin 6Y + NADP+ <=> Precorrin 6X + NADPH + H+ (R05150, EC 1.3.1.54). Catalysed by precorrin-6A/cobalt-precorrin-6A reductase: skT53_10900.
8) Precorrin 6Y => Precorrin 8X. 2 S-Adenosyl-L-methionine + Precorrin 6Y <=> 2 S-Adenosyl-L-homocysteine + Precorrin 8X + CO2 (R05149, EC 2.1.1.132). Catalysed by precorrin-6B C5,15-methyltransferase / cobalt-precorrin-6B C5,C15-methyltransferase: cobL.
9) Precorrin 8X <=> Hydrogenobyrinate (R05177, EC 5.4.99.61). Catalysed by precorrin-8X/cobalt-precorrin-8 methylmutase: cbiC.
10) Hydrogenobyrinate => Hydrogenobyrinate a,c diamide. Hydrogenobyrinate + 2 L-Glutamine + 2 ATP + 2 H2O <=> Hydrogenobyrinate a,c diamide + 2 Orthophosphate + 2 L-Glutamate + 2 ADP (R05224, EC 6.3.5.9). Catalysed by cobyrinic acid a,c-diamide synthase: cbiA.
11) Hydrogenobyrinate a,c diamide => Cob(II)yrinate a,c diamide. Reaction R05227. No gene is listed for this step.

Further reactions
* Fe-coproporphyrin III => Heme. Fe-coproporphyrin III + 2 S-Adenosyl-L-methionine <=> Heme + 2 CO2 + 2 5'-Deoxyadenosine + 2 L-Methionine (R12002, EC 1.3.98.6). Catalysed by AdoMet-dependent heme synthase: skT53_01730.
* Cob(I)yrinate a,c diamide => Adenosyl cobyrinate a,c diamide. Cob(I)yrinate a,c diamide + ATP <=> Adenosyl cobyrinate a,c diamide + Triphosphate (R05220, EC 2.5.1.17). Catalysed by cob(I)alamin adenosyltransferase: yvqK_1, yvqK_2.
* Uroporphyrinogen I => Coproporphyrinogen I. Uroporphyrinogen I <=> Coproporphyrinogen I + 4 CO2 (R04972, EC 4.1.1.37). Catalysed by uroporphyrinogen decarboxylase: hemE.
* Heme => Heme O. Heme + H2O + trans,trans-Farnesyl diphosphate <=> Heme O + Diphosphate (R07411, EC 2.5.1.141). Catalysed by heme o synthase: ctaB2 (skT53_18550).
* Heme O => Heme A. Heme O + H2O + 2 Acceptor <=> Heme A + 2 Reduced acceptor (R07412, EC 1.17.99.9). Catalysed by heme a synthase: ctaA (skT53_20530).
* Cob(I)alamin => Cobamide coenzyme. ATP + Cob(I)alamin <=> Triphosphate + Cobamide coenzyme (R01492, EC 2.5.1.17). Catalysed by cob(I)alamin adenosyltransferase: yvqK_1, yvqK_2.
* L-Threonine O-3-phosphate => D-1-Aminopropan-2-ol O-phosphate. L-Threonine O-3-phosphate <=> D-1-Aminopropan-2-ol O-phosphate + CO2 (R06530, EC 4.1.1.81). Catalysed by threonine-phosphate decarboxylase: skT53_16140.
* Cobinamide => Adenosyl cobinamide. ATP + Cobinamide <=> Triphosphate + Adenosyl cobinamide (R07268, EC 2.5.1.17). Catalysed by cob(I)alamin adenosyltransferase: yvqK_1, yvqK_2.

Modules complete in this genome
* Siroheme biosynthesis, glutamyl-tRNA => siroheme (M00846)
* Heme biosynthesis, bacteria, glutamyl-tRNA => coproporphyrin III => heme (M00926)
